Organism: Mus musculus (translated from human by orthology)

Regulation collected from pathway and interaction resources:
Atm (Serine-protein kinase ATM) acts on [this gene product] [SPIKE; PMID 17525332]
Signalling regulators without a cited paper, each activates [this gene product]: Adcyap1 [Wang]
Ar (Androgen receptor) regulates transcription of [this gene product] [HTRIdb; PMID 20610535]
Binding partners, no direction known: Cbx1 [HINT, IntAct; PMID 21888893, 35271311]; Cbx3 [HINT, IntAct; PMID 21888893, 29795351, 33961781, 36950384]; Cbx5 [HINT, IntAct; PMID 20562864, 21888893]; Plcg1 [DOMINO, InnateDB, SPIKE; PMID 17474147]

Target: Adnp
Identifier: Q9Z103
Protein name: Activity-dependent neuroprotector homeobox protein